2683196.3 (emmamglass/ProbioticsAndWomensHealth): Glycerophospholipid metabolism
Organism: Pigmentibacter ruber
16 reactions and 14 genes.
The model file names no subsystems; reactions are grouped by the subsystem or pathway that their identifiers have in BiGG, VMH, KEGG or MetaCyc, so a group may be only a fragment of its pathway.
Gene identifiers with a prefix, such as sbf:JCM31447_19160, appear to be sequence matches in KEGG and can belong to other species.

reaction | equation | compartment | EC | gene rule | PMID
rxn05963_c: Phosphatidylcholine phosphatidohydrolase | Lecithin + H2O <=> Choline + H+ + 1,2-diacyl-sn-glycerol 3-phosphate | cytosol | 3.1.4.4 | sbf:JCM31447_19160 | -
rxn06043_c: CTP:phosphatidate cytidyltransferase | CTP + 1,2-diacyl-sn-glycerol 3-phosphate <=> CDP-diacylglycerol + PPi | cytosol | 2.7.7.41 | sbf:JCM31447_08740 | -
rxn06045_c: CDPdiacylglycerol:sn-glycerol-3-phosphate 3-phosphatidyltransferase | Glycerol-3-phosphate + CDP-diacylglycerol <=> CMP + H+ + Phosphatidylglycerophosphate | cytosol | 2.7.8.5 | sbf:JCM31447_03280 | -
rxn06080_c: Phosphatidylglycerophosphate phosphohydrolase | Phosphatidylglycerophosphate + H2O <=> Phosphatidylglycerol + Phosphate | cytosol | 3.1.3.27 | sbf:JCM31447_17580 | -
rxn06079_c: Phosphatidylglycerol cholinephosphohydrolase | Phosphatidylglycerol + H2O <=> H+ + Glycerol-3-phosphate + 1,2-Diacyl-sn-glycerol | cytosol | 3.1.4.3 | theh:G7079_10400 | -
rxn28327_c: RXN-6841 | FAD + Glycerol-3-phosphate <=> Glycerone-phosphate + FADH2 | cytosol | 1.1.5.3, 1.1.99.5 | fgl:EM308_03545 or sbf:JCM31447_10490 or ols:Olsu_0928 | -
rxn15545_c: Sn-Glycerol-1-Phosphate:Nad 2-Oxidoreductase | DL-Glyceryl 1-phosphate + NAD <=> Glycerone-phosphate + NADH + H+ | cytosol | 1.1.1.261 | sbf:JCM31447_28980 | -
rxn15546_c: Sn-Glycerol-1-Phosphate:Nadp 2-Oxidoreductase | NADP + DL-Glyceryl 1-phosphate <=> NADPH + H+ + Glycerone-phosphate | cytosol | 1.1.1.261 | sbf:JCM31447_28980 | -
rxn37873_c: 1.1.1.8-RXN | NAD + Glycerol-3-phosphate <=> NADH + H+ + Glycerone-phosphate | cytosol | 1.1.1.8, 1.1.1.94 | sbf:JCM31447_06670 | -
rxn31786_c: Glycerol-3-Phosphate Dehydrogenase (Nad(P)+)-(Nadp) | NADP + Glycerol-3-phosphate <=> NADPH + H+ + Glycerone-phosphate | cytosol | 1.1.1.94 | sbf:JCM31447_06670 | -
rxn06087_c: Phosphatidylethanolamine Ethanolaminephosphohydrolase | H2O + Phosphatidylethanolamine <=> Phosphoethanolamine + H+ + 1,2-Diacyl-sn-glycerol | cytosol | 3.1.4.3 | theh:G7079_10400 | -
rxn06086_c: Phosphatidylethanolamine phosphatidohydrolase | Phosphatidylethanolamine + H2O <=> H+ + Aminoethanol + 1,2-diacyl-sn-glycerol 3-phosphate | cytosol | 3.1.4.4 | sbf:JCM31447_19160 | -
rxn00539_c: Ethanolamine Ammonia-Lyase (Acetaldehyde-Forming) | Aminoethanol => NH3 + Acetaldehyde | cytosol | 4.3.1.7 | spe:Spro_3436 or sbf:JCM31447_21650 | -
rxn29959_c: Glycerophosphodiester phosphodiesterase (Glycerophosphoethanolamine) | Glycerophosphoethanolamine + H2O => H+ + Glycerol-3-phosphate + Aminoethanol | cytosol | 3.1.4.2, 3.1.4.46 | sbf:JCM31447_30460 | -
rxn33398_c: Sn-Glycero-3-Phosphocholine Glycerophosphohydrolase | Glycerophosphocholine + H2O => H+ + Glycerol-3-phosphate + Choline | cytosol | 3.1.4.2, 3.1.4.46 | sbf:JCM31447_30460 | -
rxn06090_c: Phsophatidyl-L-serine carboxy-lyase | ps_BS + H+ <=> CO2 + Phosphatidylethanolamine | cytosol | 4.1.1.65 | sbf:JCM31447_29460 | -

Genes: sbf:JCM31447_17580, sbf:JCM31447_08740, sbf:JCM31447_03280, spe:Spro_3436, sbf:JCM31447_21650, sbf:JCM31447_19160, sbf:JCM31447_30460, sbf:JCM31447_28980, fgl:EM308_03545, sbf:JCM31447_10490, ols:Olsu_0928, theh:G7079_10400, sbf:JCM31447_29460, sbf:JCM31447_06670